L-histidine biosynthesis in Halopiger xanaduensis SH-6

Class: Amino-acid biosynthesis. Proteins placed by automatic annotation (unreviewed entries).

Sub-pathway: L-histidine from 5-phospho-alpha-D-ribose 1-diphosphate
Step 1 of 9: ATP phosphoribosyltransferase (EC 2.4.2.17). Genes: hisG (Halxa_1257, F8DBB4)
  1-(5-phospho-beta-D-ribosyl)-ATP + diphosphate = 5-phospho-alpha-D-ribose 1-diphosphate + ATP [RHEA:18473]
Step 2 of 9: phosphoribosyl-ATP diphosphatase (EC 3.6.1.31). Genes: hisE (Halxa_3425, F8D8W6)
  1-(5-phospho-beta-D-ribosyl)-ATP + H2O = 1-(5-phospho-beta-D-ribosyl)-5'-AMP + diphosphate + H(+) [RHEA:22828]
Step 3 of 9: phosphoribosyl-AMP cyclohydrolase (EC 3.5.4.19). Genes: hisI (Halxa_1209, F8DAN3)
  1-(5-phospho-beta-D-ribosyl)-5'-AMP + H2O = 1-(5-phospho-beta-D-ribosyl)-5-[(5-phospho-beta-D-ribosylamino)methylideneamino]imidazole-4-carboxamide [RHEA:20049]
Step 4 of 9: 1-(5-phosphoribosyl)-5-[(5-phosphoribosylamino)methylideneamino]imidazole-4-carboxamide isomerase (EC 5.3.1.16). Genes: hisA (Halxa_1236, F8DB93)
  1-(5-phospho-beta-D-ribosyl)-5-[(5-phospho-beta-D-ribosylamino)methylideneamino]imidazole-4-carboxamide = 5-[(5-phospho-1-deoxy-D-ribulos-1-ylimino)methylamino]-1-(5-phospho-beta-D-ribosyl)imidazole-4-carboxamide [RHEA:15469]
Step 5 of 9: imidazole glycerol-phosphate synthase (EC 4.3.2.10). Genes: hisF (Halxa_3307, F8D827)
  5-[(5-phospho-1-deoxy-D-ribulos-1-ylimino)methylamino]-1-(5-phospho-beta-D-ribosyl)imidazole-4-carboxamide + L-glutamine = D-erythro-1-(imidazol-4-yl)glycerol 3-phosphate + 5-amino-1-(5-phospho-beta-D-ribosyl)imidazole-4-carboxamide + L-glutamate + H(+) [RHEA:24793]
Step 5 of 9: imidazole glycerol-phosphate synthase (EC 4.3.2.10); glutaminase (EC 3.5.1.2). Genes: hisH (Halxa_2023, F8D782)
  5-[(5-phospho-1-deoxy-D-ribulos-1-ylimino)methylamino]-1-(5-phospho-beta-D-ribosyl)imidazole-4-carboxamide + L-glutamine = D-erythro-1-(imidazol-4-yl)glycerol 3-phosphate + 5-amino-1-(5-phospho-beta-D-ribosyl)imidazole-4-carboxamide + L-glutamate + H(+) [RHEA:24793]
  L-glutamine + H2O = L-glutamate + NH4(+) [RHEA:15889]
Step 6 of 9: imidazoleglycerol-phosphate dehydratase (EC 4.2.1.19). Genes: hisB (Halxa_1175, F8DAK3)
  D-erythro-1-(imidazol-4-yl)glycerol 3-phosphate = 3-(imidazol-4-yl)-2-oxopropyl phosphate + H2O [RHEA:11040]
Step 7 of 9: histidinol-phosphate transaminase (EC 2.6.1.9). Genes: hisC (Halxa_2505, F8DBJ8)
  L-histidinol phosphate + 2-oxoglutarate = 3-(imidazol-4-yl)-2-oxopropyl phosphate + L-glutamate [RHEA:23744]
Step 8 of 9: histidinol-phosphatase (EC 3.1.3.15). Genes: Halxa_2824 (F8D3R4)
  L-histidinol phosphate + H2O = L-histidinol + phosphate [RHEA:14465]
Step 9 of 9: histidinol dehydrogenase (EC 1.1.1.23). Genes: hisD (Halxa_3388, F8D8U0)
  L-histidinol + 2 NAD(+) + H2O = L-histidine + 2 NADH + 3 H(+) [RHEA:20641]
